Organism: Xenopus tropicalis

Ligands in cell-cell communication lists:
- zg16: listed by ConnectomeDB2025; inferred from the human pair; PMID 20802527

Receptor: tlr5